Pathway: Lysine biosynthesis - Marinomonas rhizomae
KEGG pathway mrhi00300
Organism: Marinomonas rhizomae (Prokaryotes > Bacteria > other Gammaproteobacteria > Marinomonas)
Genes are placed on KEGG's reference pathway by orthology. The organism may not use every step.
Only part of this genome's gene assignments is listed here.
Class: Metabolism > Amino acid metabolism

## Lysine biosynthesis, succinyl-DAP pathway, aspartate => lysine (module M00016, complete in this genome)
(1) L-Aspartate => 4-Phospho-L-aspartate. Reaction R00480.
(2) 4-Phospho-L-aspartate => L-Aspartate 4-semialdehyde. L-Aspartate 4-semialdehyde + Orthophosphate + NADP+ <=> 4-Phospho-L-aspartate + NADPH + H+ (R02291, EC 1.2.1.11). Catalysed by aspartate-semialdehyde dehydrogenase: asd (KDW99_09470).
(3) L-Aspartate 4-semialdehyde => (2S,4S)-4-Hydroxy-2,3,4,5-tetrahydrodipicolinate. L-Aspartate 4-semialdehyde + Pyruvate <=> (2S,4S)-4-Hydroxy-2,3,4,5-tetrahydrodipicolinate + H2O (R10147, EC 4.3.3.7). Catalysed by 4-hydroxy-tetrahydrodipicolinate synthase: KDW99_09730.
(4) (2S,4S)-4-Hydroxy-2,3,4,5-tetrahydrodipicolinate => 2,3,4,5-Tetrahydrodipicolinate. 2,3,4,5-Tetrahydrodipicolinate + NAD+ + H2O <=> (2S,4S)-4-Hydroxy-2,3,4,5-tetrahydrodipicolinate + NADH + H+ (R04198, EC 1.17.1.8). Catalysed by 4-hydroxy-tetrahydrodipicolinate reductase: dapB (KDW99_05050). Alternatively: 2,3,4,5-Tetrahydrodipicolinate + NADP+ + H2O <=> (2S,4S)-4-Hydroxy-2,3,4,5-tetrahydrodipicolinate + NADPH + H+ (R04199, EC 1.17.1.8). Catalysed by 4-hydroxy-tetrahydrodipicolinate reductase: dapB.
(5) 2,3,4,5-Tetrahydrodipicolinate => N-Succinyl-2-L-amino-6-oxoheptanedioate. Succinyl-CoA + 2,3,4,5-Tetrahydrodipicolinate + H2O <=> CoA + N-Succinyl-2-L-amino-6-oxoheptanedioate (R04365, EC 2.3.1.117). Catalysed by 2,3,4,5-tetrahydropyridine-2,6-dicarboxylate N-succinyltransferase: dapD (KDW99_05435).
(6) N-Succinyl-2-L-amino-6-oxoheptanedioate <=> N-Succinyl-LL-2,6-diaminoheptanedioate. N-Succinyl-LL-2,6-diaminoheptanedioate + 2-Oxoglutarate <=> N-Succinyl-2-L-amino-6-oxoheptanedioate + L-Glutamate (R04475, EC 2.6.1.17). Catalysed by acetylornithine/N-succinyldiaminopimelate aminotransferase: KDW99_04830; N-succinyldiaminopimelate aminotransferase: dapC (KDW99_05440).
(7) N-Succinyl-LL-2,6-diaminoheptanedioate => LL-2,6-Diaminoheptanedioate. N-Succinyl-LL-2,6-diaminoheptanedioate + H2O <=> Succinate + LL-2,6-Diaminoheptanedioate (R02734, EC 3.5.1.18). Catalysed by succinyl-diaminopimelate desuccinylase: dapE (KDW99_05420).
(8) LL-2,6-Diaminoheptanedioate <=> meso-2,6-Diaminoheptanedioate (R02735, EC 5.1.1.7). Catalysed by diaminopimelate epimerase: dapF (KDW99_04760).
(9) meso-2,6-Diaminoheptanedioate => L-Lysine. meso-2,6-Diaminoheptanedioate <=> L-Lysine + CO2 (R00451, EC 4.1.1.20). Catalysed by diaminopimelate decarboxylase: lysA (KDW99_04755), lysA (KDW99_11435).

## Modules complete in this genome
  Lysine biosynthesis, succinyl-DAP pathway, aspartate => lysine (M00016)
